MapMan bin: External stimuli response > carbon dioxide > sensing and signalling > bicarbonate signal transducer (RHC1)
Species: Davidia involucrata
Database: MapMan bin assignment (PLAZA 5.0)
Identifier: 26.2.1.1
Parent bin: External stimuli response > carbon dioxide > sensing and signalling

Genes assigned to this bin (1):
- Dinv39062
